Pyridoxal 5'-phosphate biosynthesis in Thermoactinomyces mirandus

Class: Cofactor biosynthesis. Proteins placed by automatic annotation (unreviewed entries).

Member: pyridoxal 5'-phosphate synthase (glutamine hydrolyzing) (EC 4.3.3.6). Genes: pdxS (H2C83_11100, A0A7W1XT85)
  aldehydo-D-ribose 5-phosphate + D-glyceraldehyde 3-phosphate + L-glutamine = pyridoxal 5'-phosphate + L-glutamate + phosphate + 3 H2O + H(+) [RHEA:31507]
Member: pyridoxal 5'-phosphate synthase (glutamine hydrolyzing) (EC 4.3.3.6); glutaminase (EC 3.5.1.2). Genes: pdxT (H2C83_11095, A0A7W1XT80)
  aldehydo-D-ribose 5-phosphate + D-glyceraldehyde 3-phosphate + L-glutamine = pyridoxal 5'-phosphate + L-glutamate + phosphate + 3 H2O + H(+) [RHEA:31507]
  L-glutamine + H2O = L-glutamate + NH4(+) [RHEA:15889]
